# Histidine metabolism - Leclercia sp. W17
KEGG pathway lee00340
Organism: Leclercia sp. W17 (Prokaryotes > Bacteria > Enterobacteria > Leclercia)
Projected from a reference pathway through KEGG orthologs, so not all of it need apply to this organism.
Class: Metabolism > Amino acid metabolism

## Histidine biosynthesis, PRPP => histidine (module M00026, complete in this genome)
1) 5-Phospho-alpha-D-ribose 1-diphosphate <=> 1-(5-Phospho-D-ribosyl)-ATP. 1-(5-Phospho-D-ribosyl)-ATP + Diphosphate <=> ATP + 5-Phospho-alpha-D-ribose 1-diphosphate (R01071, EC 2.4.2.17). Catalysed by ATP phosphoribosyltransferase: DVA44_08040.
2) 1-(5-Phospho-D-ribosyl)-ATP => Phosphoribosyl-AMP. 1-(5-Phospho-D-ribosyl)-ATP + H2O <=> Phosphoribosyl-AMP + Diphosphate (R04035, EC 3.6.1.31). Catalysed by phosphoribosyl-AMP cyclohydrolase / phosphoribosyl-ATP pyrophosphohydrolase: DVA44_08005.
3) Phosphoribosyl-AMP => 5-(5-Phospho-D-ribosylaminoformimino)-1-(5-phosphoribosyl)-imidazole-4-carboxamide. Phosphoribosyl-AMP + H2O <=> 5-(5-Phospho-D-ribosylaminoformimino)-1-(5-phosphoribosyl)-imidazole-4-carboxamide (R04037, EC 3.5.4.19). Catalysed by phosphoribosyl-AMP cyclohydrolase / phosphoribosyl-ATP pyrophosphohydrolase: DVA44_08005.
4) 5-(5-Phospho-D-ribosylaminoformimino)-1-(5-phosphoribosyl)-imidazole-4-carboxamide <=> N-(5'-Phospho-D-1'-ribulosylformimino)-5-amino-1-(5''-phospho-D-ribosyl)-4-imidazolecarboxamide (R04640, EC 5.3.1.16). Catalysed by phosphoribosylformimino-5-aminoimidazole carboxamide ribotide isomerase: hisA (DVA44_08015).
5) N-(5'-Phospho-D-1'-ribulosylformimino)-5-amino-1-(5''-phospho-D-ribosyl)-4-imidazolecarboxamide => D-erythro-1-(Imidazol-4-yl)glycerol 3-phosphate. N-(5'-Phospho-D-1'-ribulosylformimino)-5-amino-1-(5''-phospho-D-ribosyl)-4-imidazolecarboxamide + L-Glutamine <=> D-erythro-1-(Imidazol-4-yl)glycerol 3-phosphate + 1-(5'-Phosphoribosyl)-5-amino-4-imidazolecarboxamide + L-Glutamate (R04558, EC 4.3.2.10). Catalysed by imidazole glycerol-phosphate synthase subunit HisF: hisF (DVA44_08010); imidazole glycerol-phosphate synthase subunit HisH: hisH (DVA44_08020).
6) D-erythro-1-(Imidazol-4-yl)glycerol 3-phosphate => 3-(Imidazol-4-yl)-2-oxopropyl phosphate. D-erythro-1-(Imidazol-4-yl)glycerol 3-phosphate <=> 3-(Imidazol-4-yl)-2-oxopropyl phosphate + H2O (R03457, EC 4.2.1.19). Catalysed by imidazoleglycerol-phosphate dehydratase / histidinol-phosphatase: DVA44_08025.
7) 3-(Imidazol-4-yl)-2-oxopropyl phosphate <=> L-Histidinol phosphate. L-Histidinol phosphate + 2-Oxoglutarate <=> 3-(Imidazol-4-yl)-2-oxopropyl phosphate + L-Glutamate (R03243, EC 2.6.1.9). Catalysed by histidinol-phosphate aminotransferase: DVA44_08030.
8) L-Histidinol phosphate => L-Histidinol. L-Histidinol phosphate + H2O <=> L-Histidinol + Orthophosphate (R03013, EC 3.1.3.15). Catalysed by imidazoleglycerol-phosphate dehydratase / histidinol-phosphatase: DVA44_08025.
9) L-Histidinol => L-Histidinal. L-Histidinol + NAD+ <=> L-Histidinal + NADH + H+ (R03012, EC 1.1.1.23). Catalysed by histidinol dehydrogenase: hisD (DVA44_08035).
10) L-Histidinal => L-Histidine. L-Histidinal + H2O + NAD+ <=> L-Histidine + NADH + H+ (R01163, EC 1.1.1.23). Catalysed by histidinol dehydrogenase: hisD.

## Histidine degradation, histidine => N-formiminoglutamate => glutamate (module M00045, complete in this genome)
1) L-Histidine => Urocanate. L-Histidine <=> Urocanate + Ammonia (R01168, EC 4.3.1.3). Catalysed by histidine ammonia-lyase: hutH (DVA44_16985).
2) Urocanate => 4-Imidazolone-5-propanoate. 4-Imidazolone-5-propanoate <=> Urocanate + H2O (R02914, EC 4.2.1.49). Catalysed by urocanate hydratase: hutU (DVA44_16990).
3) 4-Imidazolone-5-propanoate => N-Formimino-L-glutamate. 4-Imidazolone-5-propanoate + H2O <=> N-Formimino-L-glutamate (R02288, EC 3.5.2.7). Catalysed by imidazolonepropionase: DVA44_17005.
4) N-Formimino-L-glutamate => N-Formyl-L-glutamate. Reaction R02286. No gene is listed for this step.
5) N-Formyl-L-glutamate => L-Glutamate. Reaction R00525. No gene is listed for this step.
  Alternative to steps 4-5: N-Formimino-L-glutamate => L-Glutamate. N-Formimino-L-glutamate + H2O <=> L-Glutamate + Formamide (R02285, EC 3.5.3.8). Catalysed by formiminoglutamase: DVA44_17000.

## Further reactions
  L-Glutamate + L-Cysteine => gamma-L-Glutamyl-L-cysteine. ATP + L-Glutamate + L-Cysteine <=> ADP + Orthophosphate + gamma-L-Glutamyl-L-cysteine (R00894, EC 6.3.2.2). Catalysed by glutamate---cysteine ligase: gshA (DVA44_05090).
  Imidazole-4-acetaldehyde => Imidazole-4-acetate. Imidazole-4-acetaldehyde + NAD+ + H2O <=> Imidazole-4-acetate + NADH + H+ (R04065, EC 1.2.1.3). Catalysed by aldehyde dehydrogenase (NAD+): DVA44_21060.

## Modules complete in this genome
  Histidine biosynthesis, PRPP => histidine (M00026)
  Histidine degradation, histidine => N-formiminoglutamate => glutamate (M00045)
